Gut microbiome atlas model msp_0558, a genome-scale metabolic model of unclassified Blautia (metagenomic species pangenome msp_0558): subsystems with one or two reactions
The model file names no subsystems; reactions are grouped by the subsystem or pathway that their identifiers have in BiGG, VMH, KEGG or MetaCyc, so a group may be only a fragment of its pathway.

(aminomethyl)phosphonate degradation
- H2O + PPi => 2 Phosphate + 2 H+ in the cytosol. Pyrophosphate phosphohydrolase (EC 3.6.1.1), no gene assigned.

Taurine and hypotaurine metabolism
- Phosphate + Acetyl-CoA + H+ <=> CoA + Acetylphosphate in the cytosol. Acetyl-CoA:orthophosphate acetyltransferase (EC 2.3.1.8), no gene assigned.
- ADP + Acetylphosphate => ATP + Acetate + H+ in the cytosol. ATP:acetate phosphotransferase (EC 2.7.2.1, 2.7.2.15), no gene assigned.

superoxide radicals degradation
- 2 O2- => O2 + H2O2 in the cytosol. Superoxide:superoxide oxidoreductase (EC 1.15.1.1), no gene assigned.

glucose and glucose-1-phosphate degradation
- H2O + Glucose-1-phosphate => Phosphate + D-Glucose + H+ in the cytosol. D-Glucose-1-phosphate phosphohydrolase (EC 3.1.3.10), no gene assigned.

Synthesis and degradation of ketone bodies
- HMG-CoA <=> Acetyl-CoA + Acetoacetate in the cytosol. (S)-3-Hydroxy-3-methylglutaryl-CoA acetoacetate-lyase (EC 4.1.3.4), no gene assigned.
- Succinyl-CoA + Acetoacetate <=> Succinate + Acetoacetyl-CoA in the cytosol. Succinyl-CoA:3-oxo-acid CoA-transferase (EC 2.8.3.5), no gene assigned.

S-methyl-5-thio-alpha-D-ribose 1-phosphate degradation II
- MTTL + O-Acetyl-L-homoserine => Acetate + L-Methionine + H+ in the cytosol. O-Acetyl-L-homoserine acetate-lyase (adding methanethiol) (EC 2.5.1.49, 4.2.99.10), no gene assigned.

beta-Alanine metabolism
- H2O + NAD + 3-Aminopropanal => NADH + 2 H+ + beta-Alanine in the cytosol. beta-Aminopropion aldehyde:NAD+ oxidoreductase (EC 1.2.1.3), no gene assigned.
- Acrylyl-CoA + FADH2 => FAD + Propionyl-CoA in the cytosol. Propanoyl-CoA:(acceptor) 2,3-oxidoreductase (EC 1.3.99.3), no gene assigned.

glycerol degradation V
- Phosphoenolpyruvate + Glycerone => Pyruvate + Glycerone-phosphate in the cytosol. Phosphoenolpyruvate:glycerone phosphotransferase (EC 2.7.1.121), no gene assigned.

Biotin metabolism
- PPi + Biotinyl-5-AMP => ATP + H+ + BIOT in the cytosol. Biotin:CoA ligase (AMP-forming) (EC 6.2.1.11, 6.3.4.9, 6.3.4.10, 6.3.4.11, 6.3.4.15), no gene assigned.
- Biotinyl-5-AMP + Apo-[carboxylase] => AMP + Holo-[carboxylase] in the cytosol. Biotinyl-5'-AMP:apo-[carboxylase] ligase (AMP-forming) (EC 6.3.4.9, 6.3.4.10, 6.3.4.11, 6.3.4.15), no gene assigned.

Fatty acid elongation
- H2O + Palmitoyl-CoA => CoA + H+ + Palmitate in the cytosol. Palmitoyl-CoA hydrolase (EC 3.1.2.2, 3.1.2.22), no gene assigned.
- NADPH + H+ + 3-Oxoacyl-CoA => NADP + (R)-3-Hydroxyacyl-CoA in the cytosol. (3R)-3-Hydroxyacyl-CoA:NADP+ oxidoreductase (EC 1.1.1.36), no gene assigned.

Aminobenzoate degradation
- H2O + Benzoyl phosphate => Phosphate + 2 H+ + Benzoate in the cytosol. Benzoyl phosphate phosphohydrolase (EC 3.6.1.7), no gene assigned.

succinoglycan biosynthesis
- UDP-galactose + Undecaprenylphosphate <=> UMP + alpha-D-Galactosyl-diphosphoundecaprenol in the cytosol. UDP galactose:undecaprenyl-phosphate galactose phosphotransferase (EC 2.7.8.6), no gene assigned.

4-hydroxyphenylacetate degradation
- 4-Hydroxy-2-ketopimelate <=> Pyruvate + 4-Oxobutanoate in the cytosol. 4-hydroxy-2-oxo-heptandioate succinate semialdehyde-lyase (EC 4.1.2.-), no gene assigned.

Tyrosine metabolism
- 2,4-Dihydroxyhept-2-enedioate => Pyruvate + 4-Oxobutanoate in the cytosol. rxn01203 (EC 4.1.2.-), no gene assigned.
- NADH + H+ + 3,4-Dihydroxymandelaldehyde => NAD + 3,4-Dihydroxyphenylethyleneglycol in the cytosol. 3,4-Dihydroxyphenylethyleneglycol:NAD+ oxidoreductase (EC 1.1.1.1), no gene assigned.

L-idonate degradation
- NADH + H+ + 5-Dehydrogluconate => NAD + GLCN in the cytosol. D-Gluconate:NAD+ 5-oxidoreductase (EC 1.1.1.69), no gene assigned.
- NADPH + H+ + 5-Dehydrogluconate => NADP + GLCN in the cytosol. D-Gluconate:NADP+ 5-oxidoreductase (EC 1.1.1.69), no gene assigned.

sedoheptulose bisphosphate bypass
- ATP + Sedoheptulose7-phosphate => ADP + Sedoheptulose 1,7-bisphosphate in the cytosol. ATP:Sedoheptulose 7-phosphate 1-phosphotransferase (EC 2.7.1.11), no gene assigned.

L-lysine biosynthesis I
- Pyruvate + L-Aspartate4-semialdehyde => 2 H2O + H+ + Dihydrodipicolinate in the cytosol. L-Aspartate-4-semialdehyde hydro-lyase (adding pyruvate and (EC 4.2.1.52), no gene assigned.

Cyanoamino acid metabolism
- H2O + (R)-Amygdalin => D-Glucose + (R)-Prunasin in the cytosol. amygdalin beta-glucosidase (EC 3.2.1.117), no gene assigned.
- H2O + (R)-Prunasin => D-Glucose + Mandelonitrile in the cytosol. (R)-Prunasin beta-D-glucohydrolase (EC 3.2.1.118), no gene assigned.

Benzoate degradation
- H2O + 2-Hydroxymuconic semialdehyde => Formate + H+ + Oxopent-4-enoate in the cytosol. 2-hydroxymuconic semi-aldehyde (EC 3.7.1.9), no gene assigned.

glycocholate metabolism (bacteria)
- NADH + H+ + 3alpha,12alpha-Dihydroxy-7-oxo-5beta-cholanate => NAD + Cholate in the cytosol. 3alpha,7alpha,12alpha-Trihydroxy-5beta-cholanate:NAD+ (EC 1.1.1.159), no gene assigned.

Ascorbate and aldarate metabolism
- 2 H2O + NAD + Glucurone => NADH + 3 H+ + D-Glucarate in the cytosol. D-Glucuronolactone:NAD+ oxidoreductase (EC 1.2.1.3), no gene assigned.
- H2O + L-Galactose 1-phosphate => Phosphate + H+ + L-Galactose in the cytosol. rxn07489 (EC 3.1.3.-), no gene assigned.

superpathway of seleno-compound metabolism
- O-Acetyl-L-serine + Selenide <=> Acetate + H+ + Selenocysteine in the cytosol. O3-Acetyl-L-serine acetate-lyase (adding hydrogen sulfide) (EC 2.5.1.47), no gene assigned.

Caprolactam degradation
- H2O + 2-Oxepanone => H+ + 6-Hydroxyhexanoate in the cytosol. epsilon-Caprolactone lactonohydrolase (EC 3.1.1.17), no gene assigned.

enterobacterial common antigen biosynthesis
- 2-Oxoglutarate + dTDP-4-amino-4,6-dideoxy-D-galactose => L-Glutamate + dTDP-4-oxo-6-deoxy-D-glucose in the cytosol. dTDP-4-amino-4,6-dideoxy-D-galactose:2-oxoglutarate aminotransferase (EC 2.6.1.59, 2.6.1.33), no gene assigned.

lactose degradation II
- H2O + 3-Ketolactose => beta-D-Glucose + 3-Keto-beta-D-galactose in the cytosol. 3-Ketolactose galactohydrolase (EC 3.2.1.23), no gene assigned.

Phenylpropanoid biosynthesis
- H2O + beta-D-Glucosyl-2-coumarinate => D-Glucose + 2-Coumarinate in the cytosol. beta-D-Glucosyl-2-coumarinate glucohydrolase (EC 3.2.1.21), no gene assigned.
- S-Adenosyl-L-methionine + 5-Hydroxyferuloyl-CoA <=> S-Adenosyl-homocysteine + H+ + Sinapoyl-CoA in the cytosol. S-adenosyl-L-methionine:caffeoyl-CoA 3-O-methyltransferase (EC 2.1.1.104), no gene assigned.

Styrene degradation
- H2O + 2-Hydroxy-6-oxoocta-2,4,7-trienoate => H+ + Acrylate + Oxopent-4-enoate in the cytosol. 2-Hydroxy-6-oxoocta-2,4,7-trienoate formylhydrolase (EC 3.7.1.9), no gene assigned.

Butirosin and neomycin biosynthesis
- NADH + FMN + H+ => NAD + FMNH2 in the cytosol. FMNH2:NAD+ oxidoreductase (EC 1.5.1.29), no gene assigned.
- NADPH + FMN + H+ => NADP + FMNH2 in the cytosol. FMNH2:NADP+ oxidoreductase (EC 1.5.1.29), no gene assigned.

Xylene degradation
- H2O + 2-Hydroxy-5-methyl-cis,cis-muconic semialdehyde => Formate + H+ + 2-Hydroxy-cis-hex-2,4-dienoate in the cytosol. 2-Hydroxy-5-methyl-cis,cis-muconic-semialdehyde formylhydrolase (EC 3.7.1.9), no gene assigned.

Biosynthesis of ansamycins
- ribose-5-phosphate + Aminofructose 6-phosphate => Sedoheptulose7-phosphate + Iminoerythrose 4-phosphate in the cytosol. sedoheptulose-7-phosphate:D-glyceraldehyde-3-phosphate (EC 2.2.1.1), no gene assigned.

Naphthalene degradation
- NADH + H+ + 1-Naphthaldehyde => NAD + 1-Naphthalenemethanol in the cytosol. alcohol:NAD+ oxidoreductase (EC 1.1.1.1), no gene assigned.
- NADH + H+ + 2-Naphthaldehyde => NAD + (2-Naphthyl)methanol in the cytosol. alcohol:NAD+ oxidoreductase (EC 1.1.1.1), no gene assigned.

Metabolism of xenobiotics by cytochrome P450
- NADP + 1,2-Dihydronaphthalene-1,2-diol => NADPH + H+ + 1,2-Naphthalenediol in the cytosol. 1,2-Dihydronaphthalene-1,2-diol dehydrogenase (EC 1.3.1.20), no gene assigned.

adenosylcobalamin biosynthesis II (aerobic)
- S-Adenosyl-homocysteine + H+ + Precorrin 2 => S-Adenosyl-L-methionine + Precorrin 1 in the cytosol. S-adenosyl-L-methionine:precorrin-1 C-methyltransferase (EC 2.1.1.107), no gene assigned.
- S-Adenosyl-homocysteine + H+ + Precorrin 1 => S-Adenosyl-L-methionine + UroporphyrinogenIII in the cytosol. S-adenosyl-L-methionine:uroporphyrinogen-III C-methyltransferase (EC 2.1.1.107), no gene assigned.

glycine betaine biosynthesis IV (from glycine)
- S-Adenosyl-L-methionine + Sarcosine => S-Adenosyl-homocysteine + H+ + Dimethylglycine in the cytosol. S-adenosyl-L-methionine:sarcosine N-methyltransferase (EC 2.1.1.156, 2.1.1.157), no gene assigned.
- S-Adenosyl-homocysteine + H+ + BET => S-Adenosyl-L-methionine + Dimethylglycine in the cytosol. S-adenosyl-L-methionine:N,N-dimethylglycine N-methyltransferase (EC 2.1.1.157), no gene assigned.

superpathway of L-arginine and L-ornithine degradation
- 4-Aminobutanal => H2O + 1-Pyrroline in the cytosol. rxn05118 (EC 2.6.1.82), no gene assigned.

long-chain fatty acid activation
- ATP + CoA + H+ + Myristic acid => PPi + AMP + Myristoyl-CoA in the cytosol. fatty-acid--CoA ligase (tetradecanoate) (EC 6.2.1.3), no gene assigned.

hydrogen oxidation II (aerobic, NAD)
- NAD + H2 => NADH + H+ in the cytosol. Hydrogen:NAD+ oxidoreductase (EC 1.12.1.2), no gene assigned.

N-Glycan biosynthesis
- GDP-mannose + Dolichyl phosphate <=> GDP + Dolichyl phosphate D-mannose in the cytosol. GDPmannose:dolichyl-phosphate O-beta-D-mannosyltransferase (EC 2.4.1.83), no gene assigned.

S-adenosyl-L-methionine cycle I
- S-Ribosylhomocysteine => Homocysteine + 4-5-dihydroxy-2-3-pentanedione in the cytosol. S-(5-deoxy-D-ribos-5-yl)-L-homocysteine homocysteine-lyase (EC 4.4.1.21), no gene assigned.

D-Arginine and D-ornithine metabolism
- D-Ornithine + 2-Oxo acid <=> H+ + 2-Oxo-5-aminovalerate + D-Amino acid in the cytosol. D-Ornithine:2-oxoglutarate aminotransferase (EC 2.6.1.21), no gene assigned.
- D-Arginine + 2-Oxo acid <=> H+ + 2-Oxo-5-guanidinopentanoate + D-Amino acid in the cytosol. D-Arginine:2-oxoglutarate aminotransferase (EC 2.6.1.21), no gene assigned.

Ether lipid metabolism
- Acyl-CoA + 1-Alkyl-sn-glycero-3-phosphate => CoA + 2-Acyl-1-alkyl-sn-glycero-3-phosphate in the cytosol. Acetyl-CoA:1-alkyl-sn-glycero-3-phosphate 2-O-acetyltransferase (EC 2.3.1.51), no gene assigned.

Glycosphingolipid biosynthesis - ganglio series
- H2O + GM2 => N-Acetyl-D-chondrosamine + GM3 in the cytosol. N-Acetyl-D-galactosaminyl-(N-acetylneuraminyl)-D-galactosyl-D- (EC 3.2.1.52), no gene assigned.

Penicillin and cephalosporin biosynthesis
- H2O + Penam => H+ + Penicilloic acid in the cytosol. Penicillin hydrolase (EC 3.5.2.6), no gene assigned.

hydrogen oxidation III (anaerobic, NADP)
- NADP + H2 => NADPH + H+ in the cytosol. hydrogen:NADP+ oxidoreductase (EC 1.12.1.2), no gene assigned.

UREA CYCLE
- 2 ATP + NH3 + H2CO3 => 2 ADP + Phosphate + H+ + Carbamoylphosphate in the cytosol. rxn07456 (EC 6.3.5.5), no gene assigned.

vancomycin resistance I
- H2O + Ala-Ala <=> 2 D-Alanine in the cytosol. D-Ala-D-Ala dipeptidase (EC 3.4.13.22, 3.4.17.14), no gene assigned.

Lipoic acid metabolism
- Octanoyl-ACP + Apoprotein => H+ + ACP + Protein N6-(octanoyl)lysine in the cytosol. octanoyl-[acp]:protein N6-octanoyltransferase (EC 2.3.1.181), no gene assigned.

superpathway of cytosolic glycolysis (plants), pyruvate dehydrogenase and TCA cycle
- NAD + CoA + 2-Oxoglutarate => NADH + CO2 + Succinyl-CoA in the cytosol. 2-Oxogluterate dehydrogenase (EC 1.2.4.2, 1.8.1.4, 2.3.1.61), no gene assigned.

superpathway of fatty acid biosynthesis II (plant)
- NADH + H+ + (2E)-Hexadecenoyl-[acp] => NAD + Palmitoyl-ACP in the cytosol. enoyl-[acyl-carrier-protein] reductase (NADH) (n-C16:0) (EC 1.3.1.9), no gene assigned.
- H2O + Palmitoyl-ACP => H+ + Palmitate + ACP in the cytosol. fatty-acyl-ACP hydrolase (EC 3.1.2.14), no gene assigned.

superpathway of phospholipid biosynthesis I (bacteria)
- Glycerol-3-phosphate + strcoa => CoA + 1-octadecanoyl-sn-glycerol 3-phosphate in the cytosol. stearoyl-glycerol-3-phosphate O-acyltransferase (EC 2.3.1.15), no gene assigned.

Flavone and flavonol biosynthesis
- H2O + Luteolin 7-O-[beta-D-glucuronosyl-(1->2)-beta-D-glucuronide]-4'-O-beta-D- glucuronide => Glucuronate + Luteolin 7-O-beta-D-diglucuronide in the cytosol. beta-D-glucuronoside glucuronosohydrolase (EC 3.2.1.31), no gene assigned.

sulfide oxidation III (persulfide dioxygenase)
- H2O + O2 + S-Sulfanylglutathione => GSH + Sulfite in the cytosol. S-sulfanylglutathione:oxygen oxidoreductase (EC 1.13.11.18), no gene assigned.

ketogluconate metabolism
- NADP + L-Sorbosonate <=> NADPH + H+ + 2,5-diketo-D-gluconate in the cytosol. 2-dehydro-L-idonate:NADP+ 5-oxidoreductase (EC 1.1.1.274), no gene assigned.

ATP biosynthesis
- ADP [cytosol] + Phosphate [cytosol] + 4 H+ [extracellularC] => H2O [cytosol] + ATP [cytosol] + 3 H+ [cytosol]. ATP synthase (four protons for one ATP) (periplasm) (EC 3.6.3.14, 7.1.2.2), no gene assigned.

L-leucine degradation I
- ADP + Phosphate + Isovaleryl-CoA => ATP + CoA + Isovaleric acid in the cytosol. 4-Methyl-2-oxopentanoate:NAD+ oxidoreductase (EC 1.2.1.25), no gene assigned.